Organism: Thiomonas bhubaneswarensis. Proteins placed by automatic annotation (unreviewed entries).

Sub-pathway: N(2)-acetyl-L-ornithine from L-glutamate
Step 1 of 4: amino-acid N-acetyltransferase (EC 2.3.1.1). Genes: argA (Ga0061069_105147, A0A0K6I276)
  L-glutamate + acetyl-CoA = N-acetyl-L-glutamate + CoA + H(+) [RHEA:24292]
Step 1 of 4: amino-acid N-acetyltransferase (EC 2.3.1.1); glutamate N-acetyltransferase (EC 2.3.1.35). Genes: argJ (Ga0061069_103258, A0A0K6HYB0)
  L-glutamate + acetyl-CoA = N-acetyl-L-glutamate + CoA + H(+) [RHEA:24292]
  N(2)-acetyl-L-ornithine + L-glutamate = N-acetyl-L-glutamate + L-ornithine [RHEA:15349]
Step 2 of 4: acetylglutamate kinase (EC 2.7.2.8). Genes: argB (Ga0061069_103301, A0A0K6HY95)
  N-acetyl-L-glutamate + ATP = N-acetyl-L-glutamyl 5-phosphate + ADP [RHEA:14629]
Step 3 of 4: N-acetyl-gamma-glutamyl-phosphate reductase (EC 1.2.1.38). Genes: argC (Ga0061069_101455, A0A0K6HSS5), argC (Ga0061069_110101, A0A0K6I9T6)
  N-acetyl-L-glutamate 5-semialdehyde + phosphate + NADP(+) = N-acetyl-L-glutamyl 5-phosphate + NADPH + H(+) [RHEA:21588]
Step 4 of 4: acetylornithine transaminase (EC 2.6.1.11). Genes: argD (Ga0061069_105241, A0A0K6I2S5)
  N(2)-acetyl-L-ornithine + 2-oxoglutarate = N-acetyl-L-glutamate 5-semialdehyde + L-glutamate [RHEA:18049]

Sub-pathway: carbamoyl phosphate from bicarbonate
Step 1 of 1: carbamoyl-phosphate synthase (glutamine-hydrolyzing) (EC 6.3.5.5). Genes: carA (Ga0061069_11029, A0A0K6I9F7)
  hydrogencarbonate + L-glutamine + 2 ATP + H2O = carbamoyl phosphate + L-glutamate + 2 ADP + phosphate + 2 H(+) [RHEA:18633]
  L-glutamine + H2O = L-glutamate + NH4(+) [RHEA:15889]
Step 1 of 1: carbamoyl-phosphate synthase (glutamine-hydrolyzing) (EC 6.3.5.5); carbamoyl-phosphate synthase (ammonia) (EC 6.3.4.16). Genes: carB (Ga0061069_11031, A0A0K6I8N1)
  hydrogencarbonate + L-glutamine + 2 ATP + H2O = carbamoyl phosphate + L-glutamate + 2 ADP + phosphate + 2 H(+) [RHEA:18633]
  hydrogencarbonate + NH4(+) + 2 ATP = carbamoyl phosphate + 2 ADP + phosphate + 2 H(+) [RHEA:18029]

Sub-pathway: L-arginine from L-ornithine and carbamoyl phosphate
Step 1 of 3: ornithine carbamoyltransferase (EC 2.1.3.3). Genes: Ga0061069_105240 (A0A0K6I2U2)
  carbamoyl phosphate + L-ornithine = L-citrulline + phosphate + H(+) [RHEA:19513]
Step 2 of 3: argininosuccinate synthase (EC 6.3.4.5). Genes: argG (Ga0061069_106224, A0A0K6I4B8)
  L-citrulline + L-aspartate + ATP = 2-(N(omega)-L-arginino)succinate + AMP + diphosphate + H(+) [RHEA:10932]
Step 3 of 3: argininosuccinate lyase (EC 4.3.2.1). Genes: argH (Ga0061069_103287, A0A0K6HY59)
  2-(N(omega)-L-arginino)succinate = fumarate + L-arginine [RHEA:24020]

Pathway: L-arginine biosynthesis (amino-acid biosynthesis) in Thiomonas bhubaneswarensis.
